Peptidoglycan recycling in Franconibacter pulveris

Class: Cell wall biogenesis. Proteins placed by automatic annotation (unreviewed entries).

Member: N-acetylglucosamine kinase (EC 2.7.1.59). Genes: nagK (ACH50_14775, A0A0J8VN68)
  N-acetyl-D-glucosamine + ATP = N-acetyl-D-glucosamine 6-phosphate + ADP + H(+) [RHEA:17417]
Member: anhydro-N-acetylmuramic acid kinase (EC 2.7.1.170). Genes: anmK (ACH50_03740, A0A0J8YEM5)
  1,6-anhydro-N-acetyl-beta-muramate + ATP + H2O = N-acetyl-D-muramate 6-phosphate + ADP + H(+) [RHEA:24952]
Member: N-acetylmuramic acid 6-phosphate etherase (EC 4.2.1.126). Genes: murQ (ACH50_18955, A0A0J8VJP9)
  N-acetyl-D-muramate 6-phosphate + H2O = N-acetyl-D-glucosamine 6-phosphate + (R)-lactate [RHEA:26410]
Member: UDP-N-acetylmuramate L-alanyl-gamma-D-glutamyl-meso-2,6-diaminoheptanedioate ligase (EC 6.3.2.45). Genes: mpl (ACH50_08795, A0A0J8VPE8)
  UDP-N-acetyl-alpha-D-muramate + L-alanyl-gamma-D-glutamyl-meso-2,6-diaminopimelate + ATP = UDP-N-acetyl-alpha-D-muramoyl-L-alanyl-gamma-D-glutamyl-meso-2,6-diaminopimelate + ADP + phosphate + H(+) [RHEA:29563]
Other members. Genes: nagZ (ACH50_14830, A0A0J8VN81)
